L-threonine biosynthesis in Acholeplasma oculi

Class: Amino-acid biosynthesis. Proteins placed by automatic annotation (unreviewed entries).

Sub-pathway: L-threonine from L-aspartate
Step 1 of 5: aspartate kinase (EC 2.7.2.4). Genes: thrA (Aocu_09000, A0A061AAU9)
  L-aspartate + ATP = 4-phospho-L-aspartate + ADP [RHEA:23776]
Step 2 of 5: aspartate-semialdehyde dehydrogenase (EC 1.2.1.11). Genes: asd (Aocu_08980, A0A061AH77)
  L-aspartate 4-semialdehyde + phosphate + NADP(+) = 4-phospho-L-aspartate + NADPH + H(+) [RHEA:24284]
